EMBL GEMs Methyloceanibacter stevinii R 67176: Fatty Acid Metabolism
Organism: Methyloceanibacter stevinii R 67176
5 reactions.
The model file names no subsystems; reactions are grouped by the subsystem or pathway that their identifiers have in BiGG, VMH, KEGG or MetaCyc, so a group may be only a fragment of its pathway.

- ATP + 9 CoA + 7 FAD + 8 H2O + 8 NAD+ + Octadecenoate (n-C18:1) → 9 Acetyl-CoA + AMP + 7 FADH2 + 8 H+ + 8 NADH + Diphosphate in the cytosol. FAO10, no gene assigned.
- ATP + 8 CoA + 6 FAD + 7 H2O + Hexadecenoate (n-C16:1) + 7 NAD+ → 8 Acetyl-CoA + AMP + 6 FADH2 + 7 H+ + 7 NADH + Diphosphate in the cytosol. FAO11, no gene assigned.
- ATP + 8 CoA + 7 FAD + 7 H2O + Hexadecanoate (n-C16:0) + 7 NAD+ → 8 Acetyl-CoA + AMP + 7 FADH2 + 7 H+ + 7 NADH + Diphosphate in the cytosol. Fatty acid oxidation (n-C16:0), no gene assigned.
- ATP + 9 CoA + 8 FAD + 8 H2O + 8 NAD+ + Octadecanoate (n-C18:0) → 9 Acetyl-CoA + AMP + 8 FADH2 + 8 H+ + 8 NADH + Diphosphate in the cytosol. Fatty acid oxidation (octadecanoate), no gene assigned.
- Decanoate (n-C10:0) + 3 H+ + Malonyl-CoA + 2 NADPH → CO2 + CoA + Dodecanoate (n-C12:0) + H2O + 2 NADP+ in the cytosol. Fatty acid synthase  n C120 (EC 2.3.1.85), no gene assigned.